Pathway: Virion - Lassa virus and SFTS virus - Charadrius vociferus (killdeer)
KEGG pathway cvf03273
Organism: Charadrius vociferus (killdeer) (Eukaryotes > Animals > Birds > other Neoaves)
Genes are placed on KEGG's reference pathway by orthology. The organism may not use every step.
Class: Genetic Information Processing > Information processing in viruses

## Genes
- MYH10 (104281939): myosin-10 isoform X1 [K10352]
- PCDH7 (104282603): protocadherin-7 [K16498]
- PCDH1 (104282631): protocadherin-1 [K16498]
- PCDH11X (104283511): protocadherin-11 X-linked [K16498]
- MYH9 (104283660): myosin-9 [K10352]
- TFRC (104284963): transferrin receptor protein 1 [K06503]
- PCDH20 (104287003): protocadherin-20 [K16498]
- MYH11 (104287837): myosin-11 isoform X1 [K10352]
- LAMP2 (104290202): lysosome-associated membrane glycoprotein 2 [K06528]
- NRP2 (104291053): neuropilin-2 [K06819]
- LAMP1 (104292734): lysosome-associated membrane glycoprotein 1 [K06528]
- DAG1 (104294718): dystroglycan [K06265]
- PCDH9 (104295700): protocadherin-9 [K16498]
- 104296008: hepatic lectin-like [K06563]
